# beta-Alanine metabolism - Fusobacterium canifelinum
KEGG pathway fci00410
Organism: Fusobacterium canifelinum (Prokaryotes > Bacteria > Fusobacteriota > Fusobacterium)
Genes are placed on KEGG's reference pathway by orthology. The organism may not use every step.
Class: Metabolism > Metabolism of other amino acids

[Reactions]
  Propanoyl-CoA <=> Propenoyl-CoA. Electron-transferring flavoprotein + Propanoyl-CoA <=> Reduced electron-transferring flavoprotein + Propenoyl-CoA (R04432, EC 1.3.8.1). Catalysed by butyryl-CoA dehydrogenase: I6I83_07700.
  3-Aminopropanal => beta-Alanine. 3-Aminopropanal + NAD+ + H2O <=> beta-Alanine + NADH + H+ (R00904, EC 1.2.1.3). Catalysed by aldehyde dehydrogenase (NAD+): I6I83_09450.
  4-Aminobutyraldehyde => 4-Aminobutanoate. 4-Aminobutyraldehyde + NAD+ + H2O <=> 4-Aminobutanoate + NADH + H+ (R02549, EC 1.2.1.3). Catalysed by aldehyde dehydrogenase (NAD+): I6I83_09450.
